UDP-N-acetyl-alpha-D-glucosamine biosynthesis in Suhomyces tanzawaensis NRRL Y-17324

Class: Nucleotide-sugar biosynthesis. Proteins placed by automatic annotation (unreviewed entries).

Sub-pathway: N-acetyl-alpha-D-glucosamine 1-phosphate from alpha-D-glucosamine 6-phosphate (route I)
Step 1 of 2: glucosamine-phosphate N-acetyltransferase (EC 2.3.1.4). Genes: CANTADRAFT_27155 (A0A1E4SCR9)
  D-glucosamine 6-phosphate + acetyl-CoA = N-acetyl-D-glucosamine 6-phosphate + CoA + H(+) [RHEA:10292]
Step 2 of 2: phosphoacetylglucosamine mutase (EC 5.4.2.3). Genes: CANTADRAFT_284086 (A0A1E4SEB0)
  N-acetyl-alpha-D-glucosamine 1-phosphate = N-acetyl-D-glucosamine 6-phosphate [RHEA:23804]

Sub-pathway: alpha-D-glucosamine 6-phosphate from D-fructose 6-phosphate
Step 1 of 1: glutamine--fructose-6-phosphate transaminase (isomerizing) (EC 2.6.1.16). Genes: CANTADRAFT_267211 (A0A1E4SG83)
  D-fructose 6-phosphate + L-glutamine = D-glucosamine 6-phosphate + L-glutamate [RHEA:13237]
